# Xylene degradation - Halarcobacter ebronensis
KEGG pathway hebr00622
Organism: Halarcobacter ebronensis (Prokaryotes > Bacteria > Campylobacterota > Halarcobacter)
The steps and any description are KEGG's general ones. This genome's genes are matched to them by orthology.
Class: Metabolism > Xenobiotics biodegradation and metabolism

## Reactions
4-Hydroxy-2-oxopentanoate => Pyruvate + Acetaldehyde. Acetaldehyde + Pyruvate <=> 4-Hydroxy-2-oxopentanoate (R00750, EC 4.1.3.39). Catalysed by 4-hydroxy 2-oxovalerate aldolase: AEBR_1328.
2-Hydroxy-5-methyl-cis,cis-muconate <=> 2-Oxo-5-methyl-cis-muconate (R05389, EC 5.3.2.6). Catalysed by 4-oxalocrotonate tautomerase: AEBR_1038.
